One subsystem of EMBL GEMs Pelomonas puraquae CCUG 52769, a genome-scale metabolic model of Pelomonas puraquae CCUG 52769: 17 reactions and 7 genes.
The model file names no subsystems; reactions are grouped by the subsystem or pathway that their identifiers have in BiGG, VMH, KEGG or MetaCyc, so a group may be only a fragment of its pathway.

reaction | equation | compartment | EC | gene rule | PMID
Catechol 2 3 dioxygenase | O2 + Catechol → 2-Hydroxymuconate semialdehyde | cytosol | 1.13.11.2 | WP_088484764.1 | -
2 Hydroxymuconate semialdehyde | H2O + Nicotinamide adenine dinucleotide + 2-Hydroxymuconate semialdehyde → 3 H+ + Nicotinamide adenine dinucleotide - reduced + 2-Hydroxymuconate | cytosol | 1.2.1.85 | WP_088484765.1 | -
4 oxalocrotonate tautomerase | 2-Hydroxymuconate ⇌ 4-oxalocrotonate | cytosol | 5.3.2.6 | WP_088484770.1 | -
4 oxalocrotonate decarboxylase | H+ + 4-oxalocrotonate → CO2 + 2-Oxopent-4-enoate | cytosol | - | WP_088482655.1 | -
2 hydroxymuconic semi aldehyde | H2O + 2-Hydroxymuconate semialdehyde → Formate + 2 H+ + 2-Oxopent-4-enoate | cytosol | 3.7.1.9 | WP_088484795.1 | -
Toluene monooxygenase  pWW0 | H+ + Nicotinamide adenine dinucleotide - reduced + O2 + P-methyltoluene → H2O + Nicotinamide adenine dinucleotide + 4-methylbenzyl alcohol | cytosol | 1.14.13.- | - | -
Benzyl alcohol dehydrogenase | Nicotinamide adenine dinucleotide + 4-methylbenzyl alcohol → H+ + Nicotinamide adenine dinucleotide - reduced + P-methylbenzaldehyde | cytosol | 1.1.1.90 | - | -
Benzaldehyde dehydrogenase | H2O + Nicotinamide adenine dinucleotide + P-methylbenzaldehyde → 2 H+ + Nicotinamide adenine dinucleotide - reduced + P-toluate | cytosol | 1.2.1.28, 1.2.1.3, 1.2.1.7 | - | -
Benzoate 1 2 dioxygenase | H+ + Nicotinamide adenine dinucleotide - reduced + O2 + P-toluate → Nicotinamide adenine dinucleotide + Cis-1,2-Dihydroxy-4-methylcyclohexa-3,5-diene-1-carboxylate | cytosol | 1.14.12.- | - | -
1 2 dihydrodihydroxybenzoate dehydrogenase | Nicotinamide adenine dinucleotide + Cis-1,2-Dihydroxy-4-methylcyclohexa-3,5-diene-1-carboxylate → CO2 + Nicotinamide adenine dinucleotide - reduced + 4-Methylcatechol | cytosol | 1.3.1.67 | - | -
Catechol 2 3 dioxygenase | O2 + 4-Methylcatechol → H+ + 2-Hydroxy-5-methyl-cis,cis-muconic semialdehyde | cytosol | 1.13.11.2 | WP_088484764.1 | -
2 Hydroxymuconate semialdehyde | H2O + Nicotinamide adenine dinucleotide + 2-Hydroxy-5-methyl-cis,cis-muconic semialdehyde → 2 H+ + Nicotinamide adenine dinucleotide - reduced + 2-Hydroxy-5-methyl-cis,cis-muconate | cytosol | 1.2.1.85 | WP_088484765.1 | -
4 oxalocrotonate tautomerase  pXylene | 2-Hydroxy-5-methyl-cis,cis-muconate ⇌ 2-oxo-5-methyl-cis-muconate | cytosol | 5.3.2.6 | WP_088484770.1 | -
4 oxalocrotonate decarboxylase p xylene | H+ + 2-oxo-5-methyl-cis-muconate → CO2 + 2-Hydroxy-cis-hex-2,4-dienoate | cytosol | 4.1.1.77 | WP_088482655.1 | -
2 oxopent 4 enoate hydratase p xylene | H2O + 2-Hydroxy-cis-hex-2,4-dienoate → 4-Hydroxy-2-oxohexanoic acid | cytosol | 4.2.1.132 | WP_088484766.1 | -
4-hydroxy-2-oxopentanoate aldolase(p-xylene) | 4-Hydroxy-2-oxohexanoic acid → Propanal + Pyruvate | cytosol | 4.1.3.43 | WP_088484769.1 | -
2 hydroxymuconic semi aldehyde  p xylene | H2O + 2-Hydroxy-5-methyl-cis,cis-muconic semialdehyde → Formate + H+ + 2-Hydroxy-cis-hex-2,4-dienoate | cytosol | 3.7.1.9 | WP_088484795.1 | -

Subsystem: Aromatic Compounds Degradation, Toluene Pathway